Lysine degradation - Thermoplasma acidophilum
KEGG pathway tac00310
Organism: Thermoplasma acidophilum (Prokaryotes > Archaea > Thermoplasmatota > Thermoplasma)
Genes are placed on KEGG's reference pathway by orthology. The organism may not use every step.
Class: Metabolism > Amino acid metabolism

[Reactions]
* Acetoacetyl-CoA => Acetyl-CoA. 2 Acetyl-CoA <=> CoA + Acetoacetyl-CoA (R00238, EC 2.3.1.9). Catalysed by acetyl-CoA C-acetyltransferase: Ta0030, Ta0351, Ta0582, Ta1456.
* Enzyme N6-(dihydrolipoyl)lysine => Enzyme N6-(lipoyl)lysine. Enzyme N6-(dihydrolipoyl)lysine + NAD+ <=> Enzyme N6-(lipoyl)lysine + NADH + H+ (R07618, EC 1.8.1.4). Catalysed by dihydrolipoyl dehydrogenase: Ta0208, Ta1435.
